Organism: Hymenobacter arizonensis. Proteins placed by automatic annotation (unreviewed entries).

Member: 3-hydroxyacyl-CoA dehydrogenase (EC 1.1.1.35). Genes: SAMN04515668_2271 (A0A1I5Y6W7)
  a (3S)-3-hydroxyacyl-CoA + NAD(+) = a 3-oxoacyl-CoA + NADH + H(+) [RHEA:22432]

Pathway: fatty acid beta-oxidation (lipid metabolism) in Hymenobacter arizonensis.
